1,6-anhydro-N-acetylmuramate degradation in Cellulosimicrobium protaetiae

Class: Amino-sugar metabolism. Proteins placed by automatic annotation (unreviewed entries).

Member: anhydro-N-acetylmuramic acid kinase (EC 2.7.1.170). Genes: anmK (FIC82_008885, A0A6M5UGK6)
  1,6-anhydro-N-acetyl-beta-muramate + ATP + H2O = N-acetyl-D-muramate 6-phosphate + ADP + H(+) [RHEA:24952]
